Efferocytosis - Dickeya chrysanthemi
KEGG pathway dze04148
Organism: Dickeya chrysanthemi (Prokaryotes > Bacteria > Enterobacteria > Dickeya)
Genes are placed on KEGG's reference pathway by orthology. The organism may not use every step.
Only part of this genome's gene assignments is listed here.
Class: Cellular Processes > Transport and catabolism

[Genes]
* Dd1591_3210: Ornithine decarboxylase [K01581; EC 4.1.1.17]
